# Nitrogen metabolism - Niveibacterium terrae
KEGG pathway ntb00910
Organism: Niveibacterium terrae (Prokaryotes > Bacteria > Betaproteobacteria > Niveibacterium)
Projected from a reference pathway through KEGG orthologs, so not all of it need apply to this organism.
Only part of this genome's gene assignments is listed here.
Class: Metabolism > Energy metabolism

[Reactions]
- Nitrogen => Ammonia. 16 ATP + Nitrogen + 8 Reduced ferredoxin + 8 H+ + 16 H2O <=> 16 Orthophosphate + 16 ADP + 8 Oxidized ferredoxin + 2 Ammonia + Hydrogen (R05185, EC 1.18.6.1). Catalysed by nitrogenase molybdenum-iron protein alpha chain: nifD (ACHFB9_09985); nitrogenase iron protein NifH: nifH (ACHFB9_09990).
- Nitrite => Ammonia. Ammonia + 3 NAD+ + 2 H2O <=> Nitrite + 3 NADH + 3 H+ (R00787, EC 1.7.1.15). Catalysed by nitrite reductase (NADH) small subunit: nirD (ACHFB9_14980).
- Ammonia => L-Glutamine. ATP + L-Glutamate + Ammonia <=> ADP + Orthophosphate + L-Glutamine (R00253, EC 6.3.1.2). Catalysed by glutamine synthetase: glnA (ACHFB9_02225).
